ent-kaurene biosynthesis I

Organism: Oryza nivara
Source: OnivaraCyc enzyme list, placed on PMN pathways by enzyme name (computationally predicted pathway/genome database)

Reactions in order:
1. geranylgeranyl diphosphate => (-)-ent-copalyl diphosphate (EC 5.5.1.13; 5.5.1.13-RXN)
   enzyme: ent-copalyl diphosphate synthase, encoded by ONIVA02G23460, ONIVA05G03790
2. (-)-ent-copalyl diphosphate => diphosphate + ent-kaurene (EC 4.2.3.19; 4.2.3.19-RXN)
   enzyme: ent-kaurene synthase, encoded by ONIVA04G24100

Genes (3): ONIVA02G23460, ONIVA05G03790, ONIVA04G24100

Identifier: PWY-5032
Pathway class: Gibberellin and Gibberellin Precursor Biosynthesis
Part of: superpathway of gibberellin GA12 biosynthesis
Linked pathways: ent-kaurene -> GA12 biosynthesis
Evidence in the reference record: experimental

Summary (from the reference record of this pathway):
General information: The biosynthesis of ent-kaurene represents the first committed step in the biosynthesis of gibberellins in the terpenoid biosynthesis. As diterpenoids, gibberellins are synthesized from the geranylgeranyl diphosphate (GGPP), which is also an essential precursor in the biosynthesis of several isoprenoids necessary for plant growth and development such as carotenoids, prenyl quinines, chlorophylls and formation of geranygeranylated proteins. GGPP synthase catalyzes the condensation of IPP (originating, in plants, from the plastidic methylerythritol phosphate pathway I) with an allylic prenyl diphosphate FPP to give GGPP. Cyclization of the linear GGPP to the tetracyclic ent-kaurene occurs in two steps; first GGPP is converted to the bicyclic compound ent-copalyl diphosphate by an enzyme called copalyl diphosphate synthase (CPS) which is then converted to ent-kaurene by an ent-kaurene synthase (KS). In Arabidopsis, these enzymes have been shown to be localized in plastids. In the fungi Gibberella fujikuroi and Phaeosphaeria spp. CPS and KS activities reside in the same protein, albeit in separate catalytic sites [PMID 9268298, 10644675, 10803977]. In plants, however, both activities are carried by two separate enzymes. In Arabidopsis CPS transcripts are present in much lower quantities than those of KS transcripts, indicating that CPS may act as a bottle-neck regulator functioning as a branch point in terpenoid biosynthesis, and committing to the synthesis of ent-kaurenoids and GAs.
